Organism: Lacibacter luteus. Proteins placed by automatic annotation (unreviewed entries).

Sub-pathway: protoheme from protoporphyrin-IX
Step 1 of 1: protoporphyrin ferrochelatase (EC 4.98.1.1); coproporphyrin ferrochelatase (EC 4.99.1.9). Genes: hemH (ESA94_12775, A0A4Q1CHU2)
  heme b + 2 H(+) = protoporphyrin IX + Fe(2+) [RHEA:22584]
  Fe-coproporphyrin III + 2 H(+) = coproporphyrin III + Fe(2+) [RHEA:49572]

Pathway: protoheme biosynthesis (porphyrin-containing compound metabolism) in Lacibacter luteus.
